Methylglyoxal Metabolism in Halomonas subglaciescola ACAM 12
Subsystem of EMBL GEMs Halomonas subglaciescola ACAM 12, a genome-scale metabolic model of Halomonas subglaciescola ACAM 12. It holds 4 reactions and 8 genes.
The model file names no subsystems; reactions are grouped by the subsystem or pathway that their identifiers have in BiGG, VMH, KEGG or MetaCyc, so a group may be only a fragment of its pathway.

1. Methylglyoxal synthase (MGSA), EC 4.2.3.3
   Dihydroxyacetone phosphate -> Methylglyoxal + Phosphate  (cytosol)
   Genes: WP_079550246.1 or WP_079551293.1 (can also be spontaneous)

2. Aldose reductase (methylglyoxal) (ALR2), EC 1.1.1.-
   H+ + Methylglyoxal + NADPH -> Acetol + NADP+  (cytosol)
   Genes: WP_079552426.1 or WP_079552840.1

3. Lactoylglutathione lyase (LGTHL), EC 4.4.1.5
   Reduced glutathione + Methylglyoxal -> (R)-S-Lactoylglutathione  (cytosol)
   Genes: WP_079552232.1 or WP_079552711.1

4. Hydroxyacylglutathione hydrolase (GLYOX), EC 3.1.2.6
   H2O + (R)-S-Lactoylglutathione -> Reduced glutathione + H+ + D-Lactate  (cytosol)
   Genes: WP_079550605.1 or WP_079550872.1

Genes: WP_079552426.1, WP_079552840.1, WP_079550605.1, WP_079550872.1, WP_079552232.1, WP_079552711.1, WP_079550246.1, WP_079551293.1